Organism: Daucus carota
Source: MapMan bin assignment (PLAZA 5.0)

Genes assigned to this bin (1):
- DCAR_012264

MapMan bin: Cytoskeleton organisation > microtubular network > microtubule Tubulin heterodimer formation > gamma-Tubulin Ring Complex (gamma-TuRC) > component GCP6
Identifier: 20.1.2.1.6
Parent bin: Cytoskeleton organisation > microtubular network > microtubule Tubulin heterodimer formation > gamma-Tubulin Ring Complex (gamma-TuRC)
